Organism: Leptospira koniambonensis. Proteins placed by automatic annotation (unreviewed entries).

Sub-pathway: IMP from 5-formamido-1-(5-phospho-D-ribosyl)imidazole-4-carboxamide
Step 1 of 1: IMP cyclohydrolase (EC 3.5.4.10); phosphoribosylaminoimidazolecarboxamide formyltransferase (EC 2.1.2.3). Genes: purH (EHQ52_17725, A0A4R9J2N7)
  IMP + H2O = 5-formamido-1-(5-phospho-D-ribosyl)imidazole-4-carboxamide [RHEA:18445]
  (6R)-10-formyltetrahydrofolate + 5-amino-1-(5-phospho-beta-D-ribosyl)imidazole-4-carboxamide = 5-formamido-1-(5-phospho-D-ribosyl)imidazole-4-carboxamide + (6S)-5,6,7,8-tetrahydrofolate [RHEA:22192]

Sub-pathway: N(1)-(5-phospho-D-ribosyl)glycinamide from 5-phospho-alpha-D-ribose 1-diphosphate
Step 1 of 2: amidophosphoribosyltransferase (EC 2.4.2.14). Genes: purF (EHQ52_06500, A0A4V6QLT7)
  5-phospho-beta-D-ribosylamine + L-glutamate + diphosphate = 5-phospho-alpha-D-ribose 1-diphosphate + L-glutamine + H2O [RHEA:14905]
Step 2 of 2: phosphoribosylamine--glycine ligase (EC 6.3.4.13). Genes: purD (EHQ52_04925, A0A4R9J5C7)
  5-phospho-beta-D-ribosylamine + glycine + ATP = N(1)-(5-phospho-beta-D-ribosyl)glycinamide + ADP + phosphate + H(+) [RHEA:17453]

Sub-pathway: N(2)-formyl-N(1)-(5-phospho-D-ribosyl)glycinamide from N(1)-(5-phospho-D-ribosyl)glycinamide (10-formyl THF route)
Step 1 of 1: phosphoribosylglycinamide formyltransferase 1 (EC 2.1.2.2). Genes: purN (EHQ52_17730, A0A4R9J546)
  N(1)-(5-phospho-beta-D-ribosyl)glycinamide + (6R)-10-formyltetrahydrofolate = N(2)-formyl-N(1)-(5-phospho-beta-D-ribosyl)glycinamide + (6S)-5,6,7,8-tetrahydrofolate + H(+) [RHEA:15053]

Sub-pathway: N(2)-formyl-N(1)-(5-phospho-D-ribosyl)glycinamide from N(1)-(5-phospho-D-ribosyl)glycinamide (formate route)
Step 1 of 1: phosphoribosylglycinamide formyltransferase 2 (EC 6.3.1.21). Genes: purT (EHQ52_06905, A0A4R9J794)
  N(1)-(5-phospho-beta-D-ribosyl)glycinamide + formate + ATP = N(2)-formyl-N(1)-(5-phospho-beta-D-ribosyl)glycinamide + ADP + phosphate + H(+) [RHEA:24829]

Sub-pathway: 5-amino-1-(5-phospho-D-ribosyl)imidazole from N(2)-formyl-N(1)-(5-phospho-D-ribosyl)glycinamide
Step 1 of 2: phosphoribosylformylglycinamidine synthase (EC 6.3.5.3). Genes: purS (EHQ52_04480, A0A4R9J554), purL (EHQ52_11900, A0A4R9JB29)
  N(2)-formyl-N(1)-(5-phospho-beta-D-ribosyl)glycinamide + L-glutamine + ATP + H2O = 2-formamido-N(1)-(5-O-phospho-beta-D-ribosyl)acetamidine + L-glutamate + ADP + phosphate + H(+) [RHEA:17129]
Step 1 of 2: phosphoribosylformylglycinamidine synthase (EC 6.3.5.3); glutaminase (EC 3.5.1.2). Genes: purQ (EHQ52_04475, A0A4R9J639)
  N(2)-formyl-N(1)-(5-phospho-beta-D-ribosyl)glycinamide + L-glutamine + ATP + H2O = 2-formamido-N(1)-(5-O-phospho-beta-D-ribosyl)acetamidine + L-glutamate + ADP + phosphate + H(+) [RHEA:17129]
  L-glutamine + H2O = L-glutamate + NH4(+) [RHEA:15889]
Step 2 of 2: phosphoribosylformylglycinamidine cyclo-ligase (EC 6.3.3.1). Genes: purM (EHQ52_19730, A0A4R9J247)
  2-formamido-N(1)-(5-O-phospho-beta-D-ribosyl)acetamidine + ATP = 5-amino-1-(5-phospho-beta-D-ribosyl)imidazole + ADP + phosphate + H(+) [RHEA:23032]

Sub-pathway: 5-amino-1-(5-phospho-D-ribosyl)imidazole-4-carboxylate from 5-amino-1-(5-phospho-D-ribosyl)imidazole (N5-CAIR route)
Step 1 of 2: 5-(carboxyamino)imidazole ribonucleotide synthase (EC 6.3.4.18). Genes: purK (EHQ52_11815, A0A4R9J8K7)
  5-amino-1-(5-phospho-beta-D-ribosyl)imidazole + hydrogencarbonate + ATP = 5-carboxyamino-1-(5-phospho-D-ribosyl)imidazole + ADP + phosphate + 2 H(+) [RHEA:19317]
Step 2 of 2: 5-(carboxyamino)imidazole ribonucleotide mutase (EC 5.4.99.18). Genes: purE (EHQ52_11820, A0A4R9JA71)
  5-carboxyamino-1-(5-phospho-D-ribosyl)imidazole + H(+) = 5-amino-1-(5-phospho-D-ribosyl)imidazole-4-carboxylate [RHEA:13193]

Sub-pathway: 5-amino-1-(5-phospho-D-ribosyl)imidazole-4-carboxamide from 5-amino-1-(5-phospho-D-ribosyl)imidazole-4-carboxylate
Step 1 of 2: phosphoribosylaminoimidazolesuccinocarboxamide synthase (EC 6.3.2.6). Genes: purC (EHQ52_04485, A0A4R9J592)
  5-amino-1-(5-phospho-D-ribosyl)imidazole-4-carboxylate + L-aspartate + ATP = (2S)-2-[5-amino-1-(5-phospho-beta-D-ribosyl)imidazole-4-carboxamido]succinate + ADP + phosphate + 2 H(+) [RHEA:22628]
Step 2 of 2: adenylosuccinate lyase (EC 4.3.2.2). Genes: EHQ52_19650 (A0A4R9J4I2)
  N(6)-(1,2-dicarboxyethyl)-AMP = fumarate + AMP [RHEA:16853]
  (2S)-2-[5-amino-1-(5-phospho-beta-D-ribosyl)imidazole-4-carboxamido]succinate = 5-amino-1-(5-phospho-beta-D-ribosyl)imidazole-4-carboxamide + fumarate [RHEA:23920]

Sub-pathway: formate from 10-formyl-5,6,7,8-tetrahydrofolate
Step 1 of 1: formyltetrahydrofolate deformylase (EC 3.5.1.10). Genes: purU (EHQ52_13980, A0A4R9J3S9)
  (6R)-10-formyltetrahydrofolate + H2O = (6S)-5,6,7,8-tetrahydrofolate + formate + H(+) [RHEA:19833]

Pathway: IMP biosynthesis via de novo pathway (purine metabolism) in Leptospira koniambonensis.
